Tetrahydrofolylpolyglutamate biosynthesis in Equus asinus

Class: Cofactor biosynthesis. Proteins placed by automatic annotation (unreviewed entries).

Member: tetrahydrofolate synthase (EC 6.3.2.17). Genes: FPGS (A0A8C4MNV0)
  (6S)-5,6,7,8-tetrahydrofolyl-(gamma-L-Glu)(n) + L-glutamate + ATP = (6S)-5,6,7,8-tetrahydrofolyl-(gamma-L-Glu)(n+1) + ADP + phosphate + H(+) [RHEA:10580]
